Glycine betaine biosynthesis III

Organism: Triticum urartu
Source: Plant Reactome R-TUR-1119579

Inferred computationally, by protein orthology, from the curated rice pathway; names of forms and residue numbers follow that pathway's proteins.

Part of: Amino acid biosynthesis

Steps:

Reaction 1: betaine-aldehyde dehydrogenase
Reaction: BETALD + NAD+ + H2O => BET + NADH
Location: chloroplast
Catalyst: Betain aldehyde dehydrogenase, betaine-aldehyde dehydrogenase (NAD+) activity (EC 1.2.1.8)
Where:
  BETALD = betaine aldehyde
  BET = glycine betaine
  Betain aldehyde dehydrogenase = any of LOC125515231, LOC125538616

Participating genes (2): LOC125515231, LOC125538616